Protein biosynthesis > translation elongation > eEF1 aminoacyl-tRNA binding factor activity > aminoacyl-tRNA binding factor (eEF1A)
Saccharum spontaneum, MapMan bin assignment (PLAZA 5.0)

Identifier: 17.5.1.1
Parent bin: Protein biosynthesis > translation elongation > eEF1 aminoacyl-tRNA binding factor activity

Genes assigned to this bin (20):
Sspon.02G0005260-1A, Sspon.02G0005260-2B, Sspon.02G0005260-3D, Sspon.02G0008140-1A, Sspon.02G0008140-1T, Sspon.02G0008140-3D, Sspon.05G0014900-3D, Sspon.05G0034110-1C, Sspon.07G0009240-1A, Sspon.07G0009240-1P, Sspon.07G0009240-1T, Sspon.07G0009240-2B, Sspon.07G0009240-2P, Sspon.07G0009240-3C, Sspon.07G0009240-3P, Sspon.07G0009240-4D, Sspon.07G0009240-4P, Sspon.07G0009240-5P, Sspon.07G0009240-6P, Sspon.07G0009240-7P
